Pathway: Carbon fixation in photosynthetic organisms - Candidatus Desulfovibrio trichonymphae
KEGG pathway dtr00710
Organism: Candidatus Desulfovibrio trichonymphae (Prokaryotes > Bacteria > Thermodesulfobacteriota > Desulfovibrio)
Genes are placed on KEGG's reference pathway by orthology. The organism may not use every step.
Class: Metabolism > Energy metabolism

[Reductive pentose phosphate cycle (Calvin cycle) (module M00165, partly present)]
1. CO2 + D-Ribulose 1,5-bisphosphate => 3-Phospho-D-glycerate. Reaction R00024. No gene is listed for this step.
2. 3-Phospho-D-glycerate => 3-Phospho-D-glyceroyl phosphate. ATP + 3-Phospho-D-glycerate <=> ADP + 3-Phospho-D-glyceroyl phosphate (R01512, EC 2.7.2.3). Catalysed by phosphoglycerate kinase: pgk (RSDT_0765).
3. 3-Phospho-D-glyceroyl phosphate => D-Glyceraldehyde 3-phosphate. D-Glyceraldehyde 3-phosphate + Orthophosphate + NAD+ <=> 3-Phospho-D-glyceroyl phosphate + NADH + H+ (R01061, EC 1.2.1.12). Catalysed by glyceraldehyde 3-phosphate dehydrogenase (phosphorylating): gap1 (RSDT_0628).
4. D-Glyceraldehyde 3-phosphate <=> Glycerone phosphate (R01015, EC 5.3.1.1). Catalysed by triosephosphate isomerase (TIM): tpiA (RSDT_0270).
5. D-Glyceraldehyde 3-phosphate + Glycerone phosphate => D-Fructose 1,6-bisphosphate. D-Fructose 1,6-bisphosphate <=> Glycerone phosphate + D-Glyceraldehyde 3-phosphate (R01068, EC 4.1.2.13). Catalysed by fructose-bisphosphate aldolase, class II: fbaA (RSDT_1014).
6. D-Fructose 1,6-bisphosphate => D-Fructose 6-phosphate. D-Fructose 1,6-bisphosphate + H2O <=> D-Fructose 6-phosphate + Orthophosphate (R00762, EC 3.1.3.11). Catalysed by fructose-1,6-bisphosphatase II: glpX (RSDT_0405); fructose-1,6-bisphosphatase I: fbp (RSDT_0327).
7. D-Fructose 6-phosphate + D-Glyceraldehyde 3-phosphate <=> D-Erythrose 4-phosphate + D-Xylulose 5-phosphate (R01067, EC 2.2.1.1). Catalysed by transketolase: tkt (RSDT_0766).
8. D-Erythrose 4-phosphate + Glycerone phosphate => Sedoheptulose 1,7-bisphosphate. Sedoheptulose 1,7-bisphosphate <=> Glycerone phosphate + D-Erythrose 4-phosphate (R01829, EC 4.1.2.13). Catalysed by fructose-bisphosphate aldolase, class II: fbaA.
9. From the product of step 7: D-Erythrose 4-phosphate + D-Fructose 6-phosphate => Sedoheptulose 7-phosphate + D-Glyceraldehyde 3-phosphate. Reaction R08575. No gene is listed for this step.
10. From the product of step 8: Sedoheptulose 1,7-bisphosphate => Sedoheptulose 7-phosphate. Reaction R01845. No gene is listed for this step.
11. Sedoheptulose 7-phosphate + D-Glyceraldehyde 3-phosphate <=> D-Ribose 5-phosphate + D-Xylulose 5-phosphate (R01641, EC 2.2.1.1). Catalysed by transketolase: tkt.
12. D-Ribose 5-phosphate <=> D-Ribulose 5-phosphate (R01056, EC 5.3.1.6). Catalysed by ribose 5-phosphate isomerase B: cysS (RSDT_0312).
13. From the product of step 11: D-Xylulose 5-phosphate => D-Ribulose 5-phosphate. D-Ribulose 5-phosphate <=> D-Xylulose 5-phosphate (R01529, EC 5.1.3.1). Catalysed by ribulose-phosphate 3-epimerase: rpe (RSDT_0767).
14. D-Ribulose 5-phosphate => D-Ribulose 1,5-bisphosphate. Reaction R01523. No gene is listed for this step.
